Adenosylcobalamin biosynthesis in Paenibacillus hemerocallicola

Class: Cofactor biosynthesis. Proteins placed by automatic annotation (unreviewed entries).

Sub-pathway: cob(II)yrinate a,c-diamide from sirohydrochlorin (anaerobic route)
Step 10 of 10: cobyrinate a,c-diamide synthase (glutamine-hydrolyzing) (EC 6.3.5.11). Genes: cbiA (FE784_25230, A0A5C4T386)
  cob(II)yrinate + 2 L-glutamine + 2 ATP + 2 H2O = cob(II)yrinate a,c diamide + 2 L-glutamate + 2 ADP + 2 phosphate + 2 H(+) [RHEA:26289]

Sub-pathway: adenosylcobalamin from cob(II)yrinate a,c-diamide
Step 2 of 7: corrinoid adenosyltransferase (EC 2.5.1.17). Genes: FE784_26865 (A0A5C4T218)
  2 cob(II)alamin + reduced [electron-transfer flavoprotein] + 2 ATP = 2 adenosylcob(III)alamin + 2 triphosphate + oxidized [electron-transfer flavoprotein] + 3 H(+) [RHEA:28671]
  2 cob(II)yrinate a,c diamide + reduced [electron-transfer flavoprotein] + 2 ATP = 2 adenosylcob(III)yrinate a,c-diamide + 2 triphosphate + oxidized [electron-transfer flavoprotein] + 3 H(+) [RHEA:11528]
Step 5 of 7: adenosylcobinamide-phosphate guanylyltransferase (EC 2.7.7.62); adenosylcobinamide kinase (EC 2.7.1.156). Genes: cobU (FE784_26845, A0A5C4T283)
  adenosylcob(III)inamide phosphate + GTP + H(+) = adenosylcob(III)inamide-GDP + diphosphate [RHEA:22712]
  adenosylcob(III)inamide + GTP = adenosylcob(III)inamide phosphate + GDP + H(+) [RHEA:15765]
  adenosylcob(III)inamide + ATP = adenosylcob(III)inamide phosphate + ADP + H(+) [RHEA:15769]
Step 7 of 7: adenosylcobinamide-GDP ribazoletransferase (EC 2.7.8.26). Genes: cobS (FE784_26855, A0A5C4T2Q0)
  alpha-ribazole 5'-phosphate + adenosylcob(III)inamide-GDP = adenosylcob(III)alamin 5'-phosphate + GMP + H(+) [RHEA:23560]
  alpha-ribazole + adenosylcob(III)inamide-GDP = adenosylcob(III)alamin + GMP + H(+) [RHEA:16049]

Not placed at a step:
Member: threonine-phosphate decarboxylase (EC 4.1.1.81). Genes: cobQ (FE784_26860, A0A5C4T4C8)
  O-phospho-L-threonine + H(+) = (R)-1-aminopropan-2-yl phosphate + CO2 [RHEA:11492]
Other members. Genes: cobD (FE784_26850, A0A5C4T2U7)
